Organism: Capsella rubella. PlantSEED functional roles with their genes and reactions; genes were assigned by protein similarity to curated Arabidopsis enzymes.

Nitrate reductase [NADH] (EC 1.7.1.1)
  genes: Carubv10019732m, Carubv10008249m
  NADH + 2 H+ + Nitrate => H2O + NAD + Nitrite
Ferredoxin--nitrite reductase (EC 1.7.7.1)
  genes: Carubv10013302m
  2 H2O + NH3 + 6 Oxidized-ferredoxins <=> 7 H+ + Nitrite + 6 Reduced-ferredoxins

PlantSEED subsystem: Nitrate reduction.
Class: Other
MetaCyc pathways covered: nitrate reduction II (assimilatory)